Arginine and proline metabolism - Egibacter rhizosphaerae
KEGG pathway erz00330
Organism: Egibacter rhizosphaerae (Prokaryotes > Bacteria > Actinomycetota > Egibacter)
Derived from the reference map by orthology, which does not show that the pathway is active here.
Class: Metabolism > Amino acid metabolism

Proline metabolism (module M00972, complete in this genome):
(1) L-Ornithine <=> L-Glutamate 5-semialdehyde. L-Ornithine + 2-Oxoglutarate <=> L-Glutamate 5-semialdehyde + L-Glutamate (R00667, EC 2.6.1.13). Catalysed by ornithine--oxo-acid transaminase: rocD (ER308_19040).
(2) L-Glutamate 5-semialdehyde <=> (S)-1-Pyrroline-5-carboxylate. L-Glutamate 5-semialdehyde <=> (S)-1-Pyrroline-5-carboxylate + H2O (R03314). Non-enzymatic.
(3) (S)-1-Pyrroline-5-carboxylate <=> L-Proline. L-Proline + NAD+ <=> (S)-1-Pyrroline-5-carboxylate + NADH + H+ (R01248, EC 1.5.1.2). Catalysed by pyrroline-5-carboxylate reductase: proC (ER308_12240). Alternatively: L-Proline + NADP+ <=> (S)-1-Pyrroline-5-carboxylate + NADPH + H+ (R01251, EC 1.5.1.2). Catalysed by pyrroline-5-carboxylate reductase: proC.
(4) L-Proline => (S)-1-Pyrroline-5-carboxylate. L-Proline + Quinone <=> (S)-1-Pyrroline-5-carboxylate + Hydroquinone (R01253, EC 1.5.5.2). Catalysed by proline dehydrogenase: ER308_12060, ER308_16270.

Proline biosynthesis, glutamate => proline (module M00015, complete in this genome):
(1) L-Glutamate => L-Glutamyl 5-phosphate. ATP + L-Glutamate <=> ADP + L-Glutamyl 5-phosphate (R00239, EC 2.7.2.11). Catalysed by glutamate 5-kinase: proB (ER308_03150).
(2) L-Glutamyl 5-phosphate => L-Glutamate 5-semialdehyde. L-Glutamate 5-semialdehyde + Orthophosphate + NADP+ <=> L-Glutamyl 5-phosphate + NADPH + H+ (R03313, EC 1.2.1.41). Catalysed by glutamate-5-semialdehyde dehydrogenase: ER308_03140.
(3) L-Glutamate 5-semialdehyde <=> (S)-1-Pyrroline-5-carboxylate. L-Glutamate 5-semialdehyde <=> (S)-1-Pyrroline-5-carboxylate + H2O (R03314). Non-enzymatic.
(4) (S)-1-Pyrroline-5-carboxylate <=> L-Proline. Reaction R01251 (proC), as in step 3 of module M00972.

Further reactions:
* N4-Acetylaminobutanal => 4-Acetamidobutanoate. N4-Acetylaminobutanal + NAD+ + H2O <=> 4-Acetamidobutanoate + NADH + H+ (R05050, EC 1.2.1.3). Catalysed by aldehyde dehydrogenase (NAD+): ER308_20925.
* L-Glutamate 5-semialdehyde => L-Glutamate. L-Glutamate 5-semialdehyde + NADP+ + H2O <=> L-Glutamate + NADPH + H+ (R13148, EC 1.2.1.88). Catalysed by 1-pyrroline-5-carboxylate dehydrogenase: pruA (ER308_16265).
* 4-Guanidinobutanamide => 4-Guanidinobutanoate. 4-Guanidinobutanamide + H2O <=> 4-Guanidinobutanoate + Ammonia (R03180, EC 3.5.1.4). Catalysed by amidase: ER308_08410.
* 4-Aminobutyraldehyde => 4-Aminobutanoate. 4-Aminobutyraldehyde + NADP+ + H2O <=> 4-Aminobutanoate + NADPH + H+ (R01986, EC 1.2.1.3). Catalysed by aldehyde dehydrogenase (NAD+): ER308_20925.
* 4-Aminobutyraldehyde => 4-Aminobutanoate. 4-Aminobutyraldehyde + NAD+ + H2O <=> 4-Aminobutanoate + NADH + H+ (R02549, EC 1.2.1.3). Catalysed by aldehyde dehydrogenase (NAD+): ER308_20925.
* Creatinine <=> Creatine. Creatinine + H2O <=> Creatine (R01884, EC 3.5.2.10). Catalysed by creatinine amidohydrolase: ER308_15360, ER308_01780.
* Creatinine => N-Methylhydantoin. Creatinine + H2O <=> N-Methylhydantoin + Ammonia (R02922, EC 3.5.4.21). Catalysed by cytosine/creatinine deaminase: ER308_08160; cytosine/creatinine deaminase: ER308_17930.
* N-Methylhydantoin <=> N-Carbamoylsarcosine. ATP + N-Methylhydantoin + 2 H2O <=> ADP + Orthophosphate + N-Carbamoylsarcosine (R03187, EC 3.5.2.14). Catalysed by N-methylhydantoinase A: ER308_15535, ER308_05710; N-methylhydantoinase B: ER308_16500, ER308_15530, ER308_15540, ER308_15575, ER308_05705.
* L-Glutamate 5-semialdehyde => L-Glutamate. L-Glutamate 5-semialdehyde + NAD+ + H2O <=> L-Glutamate + NADH + H+ (R00245, EC 1.2.1.88). Catalysed by 1-pyrroline-5-carboxylate dehydrogenase: pruA.
* (S)-1-Pyrroline-5-carboxylate => L-Glutamate. (S)-1-Pyrroline-5-carboxylate + NAD+ + 2 H2O <=> L-Glutamate + NADH + H+ (R00707, EC 1.2.1.88). Catalysed by 1-pyrroline-5-carboxylate dehydrogenase: pruA.
* L-1-Pyrroline-3-hydroxy-5-carboxylate => Hydroxyproline. Hydroxyproline + NAD+ <=> L-1-Pyrroline-3-hydroxy-5-carboxylate + NADH + H+ (R03291, EC 1.5.1.2). Catalysed by pyrroline-5-carboxylate reductase: proC.
* L-1-Pyrroline-3-hydroxy-5-carboxylate => Hydroxyproline. Hydroxyproline + NADP+ <=> L-1-Pyrroline-3-hydroxy-5-carboxylate + NADPH + H+ (R03293, EC 1.5.1.2). Catalysed by pyrroline-5-carboxylate reductase: proC.
* L-4-Hydroxyglutamate semialdehyde => L-erythro-4-Hydroxyglutamate. L-erythro-4-Hydroxyglutamate + NADH + H+ <=> L-4-Hydroxyglutamate semialdehyde + NAD+ + H2O (R05051, EC 1.2.1.88). Catalysed by 1-pyrroline-5-carboxylate dehydrogenase: pruA.
* L-erythro-4-Hydroxyglutamate => (4R)-4-Hydroxy-2-oxoglutarate. L-erythro-4-Hydroxyglutamate + 2-Oxoglutarate <=> (4R)-4-Hydroxy-2-oxoglutarate + L-Glutamate (R05052, EC 2.6.1.1). Catalysed by aspartate aminotransferase: ER308_13215, ER308_00830.
* L-1-Pyrroline-3-hydroxy-5-carboxylate => L-erythro-4-Hydroxyglutamate. L-1-Pyrroline-3-hydroxy-5-carboxylate + NAD+ + 2 H2O <=> L-erythro-4-Hydroxyglutamate + NADH + H+ (R04444, EC 1.2.1.88). Catalysed by 1-pyrroline-5-carboxylate dehydrogenase: pruA.
* L-1-Pyrroline-3-hydroxy-5-carboxylate => L-erythro-4-Hydroxyglutamate. L-1-Pyrroline-3-hydroxy-5-carboxylate + NADP+ + 2 H2O <=> L-erythro-4-Hydroxyglutamate + NADPH + H+ (R04445, EC 1.2.1.88). Catalysed by 1-pyrroline-5-carboxylate dehydrogenase: pruA.
* L-Proline <=> D-Proline (R01255, EC 5.1.1.4). Catalysed by proline racemase: ER308_15515.
* Peptide => L-Proline. Peptide + H2O <=> L-Proline + Peptide (R00135, EC 3.4.11.5). Catalysed by proline iminopeptidase: ER308_16795.

Modules complete in this genome:
* Proline biosynthesis, glutamate => proline (M00015)
* Proline degradation, proline => glutamate (M00970)
* Proline metabolism (M00972)
